Ubiquitin mediated proteolysis - Etheostoma cragini (Arkansas darter)
KEGG pathway ecra04120
Organism: Etheostoma cragini (Arkansas darter) (Eukaryotes > Animals > Fishes > other Teleostei)
Derived from the reference map by orthology, which does not show that the pathway is active here.
Class: Genetic Information Processing > Folding, sorting and degradation

Genes:
* ube2r2 (117943637): ubiquitin-conjugating enzyme E2 R2 [K02207; EC 2.3.2.23]
* cdc34a (117950451): cell division cycle 34 homolog (S. cerevisiae) a [K02207; EC 2.3.2.23]
* 117954518: ubiquitin-conjugating enzyme E2 R1-like [K02207; EC 2.3.2.23]
* uba52 (117950326): ubiquitin-large subunit ribosomal protein L40e [K02927]
* 117959392: ubiquitin-large subunit ribosomal protein L40e [K02927]
* skp1 (117956006): S-phase kinase-associated protein 1 [K03094]
* traf6 (117948342): TNF receptor-associated factor 6 isoform X1 [K03175; EC 2.3.2.27]
* uba7 (117942963): ubiquitin-like modifier-activating enzyme 1 [K03178; EC 6.2.1.45]
* uba1 (117947621): ubiquitin-like modifier-activating enzyme 1 [K03178; EC 6.2.1.45]
* 117938296: cullin 1 [K03347]
* anapc1 (117960149): anaphase-promoting complex subunit 1 [K03348]
* anapc2 (117957671): anaphase-promoting complex subunit 2 [K03349]
* anapc4 (117950437): anaphase-promoting complex subunit 4 [K03351]
* anapc5 (117944492): anaphase-promoting complex subunit 5 [K03352]
* cdc16 (117952948): cell division cycle protein 16 homolog [K03353]
* anapc7 (117945109): anaphase-promoting complex subunit 7 [K03354]
* cdc23 (117956095): anaphase-promoting complex subunit 8 [K03355]
* anapc10 (117935189): anaphase-promoting complex subunit 10 [K03357]
* anapc11 (117956374): anaphase-promoting complex subunit 11 [K03358]
* cdc26 (117959784): anaphase-promoting complex subunit 12 [K03359]
* fbxw11a (117951202): F-box and WD-40 domain protein 1/11 [K03362]
* cdc20 (117953844): cell division cycle 20, cofactor of APC complex [K03363]
* fzr1b (117954346): fizzy-related protein homolog [K03364]
* rbx1 (117958649): E3 ubiquitin-protein ligase RBX1 [K03868; EC 2.3.2.32]
* cul3b (117942038): cullin 3 [K03869]
* 117953619: cullin 3 [K03869]
* cul2 (117937926): cullin 2 [K03870]
* vhl (117943871): von Hippel-Lindau disease tumor supressor [K03871]
* eloca (117938114): elongin-C [K03872]
* 117937342: elongin-B [K03873]
* elob (117957607): elongin-B [K03873]
* skp2 (117959233): F-box and leucine-rich repeat protein 1 (S-phase kinase-associated protein 2) [K03875]
* siah1 (117948508): E3 ubiquitin-protein ligase Siah1 isoform X1 [K04506; EC 2.3.2.27]
* ube2l3b (117944546): ubiquitin-conjugating enzyme E2 L3b [K04552; EC 2.3.2.23]
* 117959197: ubiquitin-conjugating enzyme E2 L3-like [K04552; EC 2.3.2.23]
* ube2j2 (117943403): ubiquitin-conjugating enzyme E2 J2 [K04554; EC 2.3.2.23]
* prkn (117940542): E3 ubiquitin-protein ligase parkin [K04556; EC 2.3.2.31]
* ube2kb (117936176): ubiquitin-conjugating enzyme E2Kb (UBC1 homolog, yeast) [K04649; EC 2.3.2.23]
* ube2ka (117951893): ubiquitin-conjugating enzyme E2Ka (UBC1 homolog, yeast) isoform X1 [K04649; EC 2.3.2.23]
* 117936438: E3 ubiquitin-protein ligase SMURF2-like [K04678; EC 2.3.2.26]
* smurf1 (117957754): E3 ubiquitin-protein ligase SMURF1 isoform X1 [K04678; EC 2.3.2.26]
* 117957830: E3 ubiquitin-protein ligase SMURF2 isoform X1 [K04678; EC 2.3.2.26]
* 117954231: suppressor of cytokine signaling 1 [K04694]
* socs1a (117958589): suppressor of cytokine signaling 1 [K04694]
* socs3b (117936464): suppressor of cytokine signaling 3b [K04696]
* socs3a (117958510): suppressor of cytokine signaling 3a [K04696]
* pias1b (117949204): E3 SUMO-protein ligase PIAS1 [K04706; EC 2.3.2.-]
* 117950171: E3 SUMO-protein ligase PIAS1 [K04706; EC 2.3.2.-]
* cbl (117938122): E3 ubiquitin-protein ligase CBL [K04707; EC 2.3.2.27]
* 117955431: E3 ubiquitin-protein ligase CBL-like isoform X1 [K04707; EC 2.3.2.27]
* xiap (117952036): E3 ubiquitin-protein ligase XIAP [K04725; EC 2.3.2.27]
* wwp2 (117949499): NEDD4-like E3 ubiquitin-protein ligase WWP2 [K05630; EC 2.3.2.26]
* itcha (117943460): itchy E3 ubiquitin protein ligase a [K05632; EC 2.3.2.26]
* itchb (117947062): itchy E3 ubiquitin protein ligase b isoform X1 [K05632; EC 2.3.2.26]
* 117938194: NEDD4-like E3 ubiquitin-protein ligase WWP1 [K05633; EC 2.3.2.26]
* mdm2 (117938488): E3 ubiquitin-protein ligase Mdm2 isoform X1 [K06643; EC 2.3.2.27]
* ube2c (117941563): ubiquitin-conjugating enzyme E2 C [K06688; EC 2.3.2.23]
* 117935863: ubiquitin-conjugating enzyme E2 D2-like isoform X1 [K06689; EC 2.3.2.23]
* ube2d1b (117936774): ubiquitin-conjugating enzyme E2 D1b [K06689; EC 2.3.2.23]
* ube2d4 (117944269): ubiquitin-conjugating enzyme E2 D4 [K06689; EC 2.3.2.23]
* ube2d2 (117952063): ubiquitin-conjugating enzyme E2 D2 [K06689; EC 2.3.2.23]
* 117960900: ubiquitin-conjugating enzyme E2 D4-like [K06689; EC 2.3.2.23]
* 117944239: Rho-related BTB domain-containing protein 1/2 [K07868]
* rhobtb4 (117945199): Rho-related BTB domain-containing protein 1/2 [K07868]
* 117939382: E3 ubiquitin-protein ligase Midline-1-like isoform X1 [K08285; EC 2.3.2.27]
* mid1 (117952490): E3 ubiquitin-protein ligase Midline-1 isoform X1 [K08285; EC 2.3.2.27]
* ubb (117955532): ubiquitin B/C [K08770]
* stub1 (117936939): E3 ubiquitin-protein ligase CHIP [K09561; EC 2.3.2.27]
* fbxo2 (117942837): F-box protein 2 [K10099]
* ddb2 (117948999): DNA damage-binding protein 2 [K10140]
* cop1 (117954321): E3 ubiquitin-protein ligase COP1 [K10143; EC 2.3.2.27]
* rchy1 (117944973): RING finger and CHY zinc finger domain-containing protein 1 [K10144; EC 2.3.2.27]
* 117935188: F-box and WD-40 domain protein 7 [K10260]
* fbxw7 (117952775): F-box and WD-40 domain protein 7 [K10260]
* fbxw8 (117945371): F-box and WD-40 domain protein 8 [K10264]
* fbxo4 (117944960): F-box protein 4 [K10291]
* si:rp71-68n21.9 (117953036): kelch-like protein 9/13 [K10447]
* klhl13 (117956138): kelch-like protein 9/13 [K10447]
* keap1a (117935832): kelch-like protein 19 [K10456]
* keap1b (117951368): kelch-like protein 19 [K10456]
* ercc8 (117944631): DNA excision repair protein ERCC-8 [K10570]
* det1 (117948889): de-etiolated-1 [K10571]
* ube2a (117951996): ubiquitin-conjugating enzyme E2 A [K10573; EC 2.3.2.23]
* ube2al (117953393): ubiquitin conjugating enzyme E2 A, like [K10573; EC 2.3.2.23]
* ube2b (117955554): ubiquitin-conjugating enzyme E2 B [K10574; EC 2.3.2.23]
* 117944295: ubiquitin-conjugating enzyme E2 G1-like [K10575; EC 2.3.2.23]
* ube2g1a (117955726): ubiquitin-conjugating enzyme E2 G1a [K10575; EC 2.3.2.23]
* ube2g1b (117958817): ubiquitin-conjugating enzyme E2G 1b [K10575; EC 2.3.2.23]
* ube2h (117938694): ubiquitin-conjugating enzyme E2 H [K10576; EC 2.3.2.23]
* 117949593: ubiquitin-conjugating enzyme E2 H-like [K10576; EC 2.3.2.23]
* ube2ib (117937197): SUMO-conjugating enzyme UBC9-A [K10577]
* 117957771: ubiquitin-conjugating enzyme E2 I [K10577]
* ube2j1 (117961351): ubiquitin-conjugating enzyme E2 J1 [K10578; EC 2.3.2.23]
* ube2nb (117938403): ubiquitin-conjugating enzyme E2Nb [K10580; EC 2.3.2.23]
* ube2na (117949270): ubiquitin-conjugating enzyme E2Na [K10580; EC 2.3.2.23]
* ube2o (117960863): (E3-independent) E2 ubiquitin-conjugating enzyme UBE2O isoform X1 [K10581; EC 2.3.2.24]
* 117943999: ubiquitin-conjugating enzyme E2 Q2-like [K10582; EC 2.3.2.23]
* 117949653: ubiquitin-conjugating enzyme E2 Q2-like isoform X1 [K10582; EC 2.3.2.23]
* ube2ql1 (117956553): ubiquitin-conjugating enzyme E2Q-like protein 1 [K10582; EC 2.3.2.23]
* ube2s (117946286): ubiquitin-conjugating enzyme E2 S [K10583; EC 2.3.2.23]
* ube2z (117957966): ubiquitin-conjugating enzyme E2 Z [K10585; EC 2.3.2.23]
* birc6 (117960771): baculoviral IAP repeat-containing protein 6 isoform X1 [K10586; EC 2.3.2.23]
* 117939135: ubiquitin-protein ligase E3A-like isoform X1 [K10587; EC 2.3.2.26]
* ube3a (117950583): ubiquitin-protein ligase E3A [K10587; EC 2.3.2.26]
* ube3b (117944191): ubiquitin-protein ligase E3B isoform X1 [K10588; EC 2.3.2.26]
* ube3c (117937510): ubiquitin-protein ligase E3C [K10589; EC 2.3.2.26]
* trip12 (117942362): E3 ubiquitin-protein ligase TRIP12 isoform X1 [K10590; EC 2.3.2.26]
* nedd4a (117957135): E3 ubiquitin-protein ligase NEDD4a isoform X1 [K10591; EC 2.3.2.26]
* huwe1 (117947744): E3 ubiquitin-protein ligase HUWE1 isoform X1 [K10592; EC 2.3.2.26]
* ubr5 (117946847): E3 ubiquitin-protein ligase UBR5 isoform X1 [K10593; EC 2.3.2.26]
* 117958898: probable E3 ubiquitin-protein ligase HERC1 isoform X1 [K10594; EC 2.3.2.26]
* herc1 (117959704): probable E3 ubiquitin-protein ligase HERC1 isoform X1 [K10594; EC 2.3.2.26]
* herc2 (117950070): E3 ubiquitin-protein ligase HERC2 isoform X1 [K10595; EC 2.3.2.26]
* ube4a (117942002): ubiquitin conjugation factor E4 A [K10596; EC 2.3.2.27]
* ube4b (117948078): ubiquitin conjugation factor E4 B isoform X1 [K10597; EC 2.3.2.27]
* ppil2 (117945395): RING-type E3 ubiquitin-protein ligase PPIL2 [K10598; EC 5.2.1.8]
* prpf19 (117951854): pre-mRNA-processing factor 19 [K10599; EC 2.3.2.27]
* ubox5 (117944942): U-box domain-containing protein 5 [K10600; EC 2.3.2.27]
* syvn1 (117951188): E3 ubiquitin-protein ligase synoviolin [K10601; EC 2.3.2.27]
* 117946810: E3 ubiquitin-protein ligase NHLRC1-like [K10602; EC 2.3.2.27]
* aire (117954023): autoimmune regulator [K10603]
* mgrn1b (117957674): E3 ubiquitin-protein ligase MGRN1b isoform X1 [K10604; EC 2.3.2.27]
* 117936815: breast cancer type 1 susceptibility protein homolog isoform X1 [K10605; EC 2.3.2.27]
* fancl (117960491): E3 ubiquitin-protein ligase FANCL [K10606; EC 2.3.2.27]
* trim32 (117958912): E3 ubiquitin-protein ligase TRIM32 [K10607; EC 2.3.2.27]
* trim37 (117955763): E3 ubiquitin-protein ligase TRIM37 isoform X1 [K10608; EC 2.3.2.27]
* cul4a (117945434): cullin 4 [K10609]
* cul4b (117951739): cullin 4 [K10609]
* ddb1 (117950023): DNA damage-binding protein 1 [K10610]
* rnf7 (117942437): RING-box protein 2 [K10611]
* 117941889: cullin 5 [K10612]
* cul5b (117955317): cullin 5 [K10612]
* 117949153: probable E3 ubiquitin-protein ligase HERC4 [K10614; EC 2.3.2.26]
* 117949154: probable E3 ubiquitin-protein ligase HERC4 [K10614; EC 2.3.2.26]
* herc3 (117961179): probable E3 ubiquitin-protein ligase HERC3 [K10614; EC 2.3.2.26]
* herc4 (117960456): probable E3 ubiquitin-protein ligase HERC4 isoform X1 [K10615; EC 2.3.2.26]
* sae1 (117942009): SUMO-activating enzyme subunit 1 [K10684; EC 6.2.1.45]
* uba2 (117949376): SUMO-activating enzyme subunit 2 [K10685; EC 6.2.1.45]
* uba3 (117943434): NEDD8-activating enzyme E1 catalytic subunit isoform X1 [K10686; EC 6.2.1.64]
* 117947055: NEDD8-activating enzyme E1 catalytic subunit-like isoform X1 [K10686; EC 6.2.1.64]
* ube2f (117952830): NEDD8-conjugating enzyme UBE2F [K10687; EC 2.3.2.34]
* flj11011l (117937925): probable ubiquitin-conjugating enzyme E2 W-B [K10688; EC 2.3.2.23, 2.3.2.25]
* uba6 (117935718): ubiquitin-like modifier-activating enzyme 6 [K10699; EC 6.2.1.45]
* anapc13 (117948463): anaphase-promoting complex subunit 13 [K12456]
* nedd4l (117958833): E3 ubiquitin-protein ligase NEDD4-like isoform X1 [K13305; EC 2.3.2.26]
* birc2 (117955162): baculoviral IAP repeat-containing protein 2 [K16060]
* birc7 (117947477): baculoviral IAP repeat-containing protein 7/8 [K16061]
* pias2 (117944340): E3 SUMO-protein ligase PIAS2 [K16063; EC 2.3.2.-]
* pias4a (117950203): E3 SUMO-protein ligase PIAS4-A [K16065; EC 2.3.2.27]
* 117946510: ubiquitin-conjugating enzyme E2 E2 [K20217; EC 2.3.2.23]
* 117946579: ubiquitin-conjugating enzyme E2 E1-like [K20217; EC 2.3.2.23]
* 117956522: ubiquitin-conjugating enzyme E2 E2-like [K20217; EC 2.3.2.23]
* ube2e1 (117956524): ubiquitin-conjugating enzyme E2 E1 isoform X1 [K20217; EC 2.3.2.23]
* cblb (117955044): E3 ubiquitin-protein ligase CBL-B-B isoform X1 [K22517; EC 2.3.2.27]
* cblc (117945629): E3 ubiquitin-protein ligase CBL-C isoform X1 [K22518; EC 2.3.2.27]
* anapc15 (117942433): anaphase-promoting complex subunit 15 [K25228]
* anapc16 (117937258): anaphase-promoting complex subunit 16 [K25229]
